Organism: Klenkia soli. Proteins placed by automatic annotation (unreviewed entries).

Member: phosphoenolpyruvate carboxykinase (GTP) (EC 4.1.1.32). Genes: pckG (SAMN05660199_00916, A0A1H0F009)
  oxaloacetate + GTP = phosphoenolpyruvate + GDP + CO2 [RHEA:10388]
Member: fructose-bisphosphatase (EC 3.1.3.11). Genes: SAMN05660199_00312 (A0A1H0CHU7)
  beta-D-fructose 1,6-bisphosphate + H2O = beta-D-fructose 6-phosphate + phosphate [RHEA:11064]
Member: pyruvate, water dikinase (EC 2.7.9.2). Genes: SAMN05660199_01060 (A0A1H0FX70), SAMN05660199_02889 (A0A1H0NLP1), SAMN05660199_04620 (A0A1H0URC8)
  pyruvate + ATP + H2O = phosphoenolpyruvate + AMP + phosphate + 2 H(+) [RHEA:11364]
Member: glucose-6-phosphate isomerase (EC 5.3.1.9). Genes: pgi (SAMN05660199_03761, A0A1H0S5N9)
  alpha-D-glucose 6-phosphate = beta-D-fructose 6-phosphate [RHEA:11816]
Member: triose-phosphate isomerase (EC 5.3.1.1). Genes: tpiA (SAMN05660199_03750, A0A1H0S645)
  D-glyceraldehyde 3-phosphate = dihydroxyacetone phosphate [RHEA:18585]
Member: pyruvate carboxylase (EC 6.4.1.1). Genes: SAMN05660199_00828 (A0A1H0EQ53)
  hydrogencarbonate + pyruvate + ATP = oxaloacetate + ADP + phosphate + H(+) [RHEA:20844]

Pathway: gluconeogenesis (carbohydrate biosynthesis) in Klenkia soli.
